Organism: Schwartzia succinivorans DSM 10502. Proteins placed by automatic annotation (unreviewed entries).

Sub-pathway: UDP-alpha-D-glucuronate from UDP-alpha-D-glucose
Step 1 of 1: UDP-glucose 6-dehydrogenase (EC 1.1.1.22). Genes: SAMN02745190_00181 (A0A1M4SM48), SAMN02745190_01551 (A0A1M4XNR4)
  UDP-alpha-D-glucose + 2 NAD(+) + H2O = UDP-alpha-D-glucuronate + 2 NADH + 3 H(+) [RHEA:23596]

Pathway: UDP-alpha-D-glucuronate biosynthesis (nucleotide-sugar biosynthesis) in Schwartzia succinivorans DSM 10502.
